A KEGG organism pathway
Organism: Gluconobacter oxydans H24 (Prokaryotes > Bacteria > Alphaproteobacteria > Gluconobacter)
Projected from a reference pathway through KEGG orthologs, so not all of it need apply to this organism.

[Reaction sequence 1 (genes listed for only part of it)]
1) D-Glyceraldehyde 3-phosphate + Pyruvate <=> 1-Deoxy-D-xylulose 5-phosphate. Pyruvate + D-Glyceraldehyde 3-phosphate <=> 1-Deoxy-D-xylulose 5-phosphate + CO2 (R05636, EC 2.2.1.7). Catalysed by 1-deoxy-D-xylulose-5-phosphate synthase: B932_2142.
2) 1-Deoxy-D-xylulose 5-phosphate => 2-C-Methyl-D-erythritol 4-phosphate. 2-C-Methyl-D-erythritol 4-phosphate + NADP+ <=> 1-Deoxy-D-xylulose 5-phosphate + NADPH + H+ (R05688, EC 1.1.1.267). Catalysed by 1-deoxy-D-xylulose-5-phosphate reductoisomerase: B932_0255.
3) 2-C-Methyl-D-erythritol 4-phosphate => 4-(Cytidine 5'-diphospho)-2-C-methyl-D-erythritol. 2-C-Methyl-D-erythritol 4-phosphate + CTP <=> 4-(Cytidine 5'-diphospho)-2-C-methyl-D-erythritol + Diphosphate (R05633, EC 2.7.7.60). Catalysed by 2-C-methyl-D-erythritol 4-phosphate cytidylyltransferase / 2-C-methyl-D-erythritol 2,4-cyclodiphosphate synthase: B932_0364.
4) 4-(Cytidine 5'-diphospho)-2-C-methyl-D-erythritol => 2-Phospho-4-(cytidine 5'-diphospho)-2-C-methyl-D-erythritol. 4-(Cytidine 5'-diphospho)-2-C-methyl-D-erythritol + ATP <=> 2-Phospho-4-(cytidine 5'-diphospho)-2-C-methyl-D-erythritol + ADP (R05634, EC 2.7.1.148). Catalysed by 4-diphosphocytidyl-2-C-methyl-D-erythritol kinase: B932_0480.
5) 2-Phospho-4-(cytidine 5'-diphospho)-2-C-methyl-D-erythritol => 2-C-Methyl-D-erythritol 2,4-cyclodiphosphate. 2-Phospho-4-(cytidine 5'-diphospho)-2-C-methyl-D-erythritol <=> 2-C-Methyl-D-erythritol 2,4-cyclodiphosphate + CMP (R05637, EC 4.6.1.12). Catalysed by 2-C-methyl-D-erythritol 4-phosphate cytidylyltransferase / 2-C-methyl-D-erythritol 2,4-cyclodiphosphate synthase: B932_0364.
6) 2-C-Methyl-D-erythritol 2,4-cyclodiphosphate => 1-Hydroxy-2-methyl-2-butenyl 4-diphosphate. 2-C-Methyl-D-erythritol 2,4-cyclodiphosphate + 2 Reduced ferredoxin <=> 1-Hydroxy-2-methyl-2-butenyl 4-diphosphate + H2O + 2 Oxidized ferredoxin (R08689, EC 1.17.7.1). Catalysed by (E)-4-hydroxy-3-methylbut-2-enyl-diphosphate synthase: B932_2492. Alternatively: 1-Hydroxy-2-methyl-2-butenyl 4-diphosphate + H2O + Oxidized flavodoxin <=> 2-C-Methyl-D-erythritol 2,4-cyclodiphosphate + Reduced flavodoxin (R10859, EC 1.17.7.3). Catalysed by (E)-4-hydroxy-3-methylbut-2-enyl-diphosphate synthase: B932_2492.
7) 1-Hydroxy-2-methyl-2-butenyl 4-diphosphate => Isopentenyl diphosphate. 1-Hydroxy-2-methyl-2-butenyl 4-diphosphate + 2 Reduced ferredoxin + 2 H+ <=> Isopentenyl diphosphate + 2 Oxidized ferredoxin + H2O (R05884, EC 1.17.7.4). Catalysed by 4-hydroxy-3-methylbut-2-en-1-yl diphosphate reductase: B932_2302.
8) Isopentenyl diphosphate <=> Dimethylallyl diphosphate. Reaction R01123. No gene is listed for this step.

[Reaction sequence 2 (genes listed for only part of it)]
1) Dimethylallyl diphosphate + Isopentenyl diphosphate => Geranyl diphosphate. Dimethylallyl diphosphate + Isopentenyl diphosphate <=> Diphosphate + Geranyl diphosphate (R01658, EC 2.5.1.1). Catalysed by farnesyl diphosphate synthase: B932_2143.
2) Geranyl diphosphate + Isopentenyl diphosphate => trans,trans-Farnesyl diphosphate. Geranyl diphosphate + Isopentenyl diphosphate <=> Diphosphate + trans,trans-Farnesyl diphosphate (R02003, EC 2.5.1.10). Catalysed by farnesyl diphosphate synthase: B932_2143.
3) trans,trans-Farnesyl diphosphate + Isopentenyl diphosphate => Geranylgeranyl diphosphate. Reaction R02061. No gene is listed for this step.

[Further reactions]
  1-Hydroxy-2-methyl-2-butenyl 4-diphosphate => Dimethylallyl diphosphate. Dimethylallyl diphosphate + 2 Oxidized ferredoxin + H2O <=> 1-Hydroxy-2-methyl-2-butenyl 4-diphosphate + 2 Reduced ferredoxin + 2 H+ (R08210, EC 1.17.7.4). Catalysed by 4-hydroxy-3-methylbut-2-en-1-yl diphosphate reductase: B932_2302.
  trans,trans-Farnesyl diphosphate => di-trans,poly-cis-Undecaprenyl diphosphate. trans,trans-Farnesyl diphosphate + 8 Isopentenyl diphosphate <=> di-trans,poly-cis-Undecaprenyl diphosphate + 8 Diphosphate (R06447, EC 2.5.1.31). Catalysed by undecaprenyl diphosphate synthase: B932_0257.
  trans,trans-Farnesyl diphosphate => all-trans-Octaprenyl diphosphate. trans,trans-Farnesyl diphosphate + 5 Isopentenyl diphosphate <=> all-trans-Octaprenyl diphosphate + 5 Diphosphate (R09248, EC 2.5.1.90). Catalysed by octaprenyl-diphosphate synthase: B932_3528.

[Compounds on the reference map, across all species]
Pyruvate; Acetyl-CoA; D-Glyceraldehyde 3-phosphate; Isopentenyl diphosphate; Dimethylallyl diphosphate; Acetoacetyl-CoA; Geranyl diphosphate; Geranylgeranyl diphosphate; (S)-3-Hydroxy-3-methylglutaryl-CoA; (R)-Mevalonate; trans,trans-Farnesyl diphosphate; (R)-5-Phosphomevalonate; (2E,6E)-Farnesol; (R)-5-Diphosphomevalonate; all-trans-Hexaprenyl diphosphate; cis-1,4-Polyisoprene; 2-trans,6-trans-Farnesal; all-trans-Nonaprenyl diphosphate; all-trans-Octaprenyl diphosphate; all-trans-Heptaprenyl diphosphate; all-trans-Pentaprenyl diphosphate; Protein C-terminal S-farnesyl-L-cysteine; di-trans,poly-cis-Undecaprenyl diphosphate; Protein C-terminal S-farnesyl-L-cysteine methyl ester; Phytyl diphosphate; ditrans,polycis-Polyprenyl diphosphate; Polyprenol; 2-C-Methyl-D-erythritol 4-phosphate; 4-(Cytidine 5'-diphospho)-2-C-methyl-D-erythritol; 2-Phospho-4-(cytidine 5'-diphospho)-2-C-methyl-D-erythritol; 1-Deoxy-D-xylulose 5-phosphate; 2-C-Methyl-D-erythritol 2,4-cyclodiphosphate; 1-Hydroxy-2-methyl-2-butenyl 4-diphosphate; Isoprene; 2-cis,6-trans-Farnesyl diphosphate; all-trans-Decaprenyl diphosphate; trans,octacis-Decaprenyl diphosphate; Farnesylcysteine; 2-cis,6-cis-Farnesyl diphosphate; tritrans,heptacis-Undecaprenyl diphosphate; trans,polycis-Polyprenyl diphosphate; S-Farnesyl protein; trans,trans-Farnesyl phosphate; Isopentenyl phosphate; (R)-Mevalonate 3-phosphate; (R)-Mevalonate 3,5-bisphosphate; trans-Anhydromevalonate 5-phosphate

Name of this pathway: Terpenoid backbone biosynthesis - Gluconobacter oxydans H24
KEGG pathway goh00900
Class: Metabolism > Metabolism of terpenoids and polyketides

Terpenoids, also known as isoprenoids, are a large class of natural products consisting of isoprene (C5) units. There are two biosynthetic pathways, the mevalonate pathway and the non-mevalonate pathway or the MEP/DOXP pathway, for the terpenoid building blocks: isopentenyl diphosphate (IPP) and dimethylallyl diphosphate (DMAPP). The action of prenyltransferases then generates higher-order building blocks: geranyl diphosphate (GPP), farsenyl diphosphate (FPP), and geranylgeranyl diphosphate (GGPP), which are the precursors of monoterpenoids (C10), sesquiterpenoids (C15), and diterpenoids (C20), respectively. Condensation of these building blocks gives rise to the precursors of sterols (C30) and carotenoids (C40). The MEP/DOXP pathway is absent in higher animals and fungi, but in green plants the MEP/DOXP and mevalonate pathways co-exist in separate cellular compartments. The MEP/DOXP pathway, operating in the plastids, is responsible for the formation of essential oil monoterpenes and linalyl acetate, some sesquiterpenes, diterpenes, and carotenoids and phytol. The mevalonate pathway, operating in the cytosol, gives rise to triterpenes, sterols, and most sesquiterpenes.

[Related pathways]
  Glycolysis / Gluconeogenesis; Ubiquinone and other terpenoid-quinone biosynthesis; Cysteine and methionine metabolism; Carotenoid biosynthesis; Sesquiterpenoid and triterpenoid biosynthesis
